Organism: Mesoterricola silvestris W79, genome GCF_030295405.1 (Acidobacteriota); 9 of 9 orthologous groups of one pathway present.

- LpxA, Acyl-[acyl carrier protein]--UDP-N-acetylglucosamine O-acyltransferase (COG1043; EC 2.3.1.129): R2J76_RS11350 (WP_316411703.1, 261 aa)
- LpxC, UDP-3-O-acyl-N-acetylglucosamine deacetylase (COG0774; EC 3.5.1.108): R2J76_RS04645 (WP_316414636.1, 306 aa)
- LpxD, UDP-3-O-[3-hydroxymyristoyl] glucosamine N-acyltransferase (COG1044; EC 2.3.1.191): R2J76_RS18625 (WP_316413160.1, 332 aa)
- LpxB, Lipid A disaccharide synthetase (COG0763; EC 2.4.1.182): R2J76_RS01715 (WP_316414043.1, 370 aa)
- LpxK, Tetraacyldisaccharide-1-P 4'-kinase (Lipid A 4'-kinase) (COG1663; EC 2.7.1.130): R2J76_RS08200 (WP_316415350.1, 353 aa)
- KdsA, 3-deoxy-D-manno-octulosonic acid (KDO) 8-phosphate synthase (COG2877; EC 2.5.1.55): R2J76_RS00390 (WP_316413798.1, 277 aa)
- KdsB, CMP-2-keto-3-deoxyoctulosonic acid synthetase (COG1212; EC 2.7.7.38): R2J76_RS08805 (WP_316415475.1, 259 aa)
- KdtA, 3-deoxy-D-manno-octulosonic-acid transferase (COG1519; EC 2.4.99.12;EC 2.4.99.13): R2J76_RS18310 (WP_316413097.1, 418 aa)
- LpxP, Palmitoleoyl-ACP: Kdo2-lipid-IV acyltransferase (COG1560; EC 2.3.1.242): R2J76_RS04240 (WP_316414551.1, 321 aa)

Pathway or system: Lipid A biosynthesis.
